# Teichoic acid biosynthesis - Pasteurella multocida ATCC 43137
KEGG pathway pmul00552
Organism: Pasteurella multocida ATCC 43137 (Prokaryotes > Bacteria > other Gammaproteobacteria > Pasteurella)
Derived from the reference map by orthology, which does not show that the pathway is active here.
Class: Metabolism > Glycan biosynthesis and metabolism

## Reactions
- UDP-N-acetyl-D-glucosamine + di-trans,poly-cis-Undecaprenyl phosphate => N-Acetyl-alpha-D-glucosaminyl-diphospho-ditrans,octacis-undecaprenol. UDP-N-acetyl-D-glucosamine + di-trans,poly-cis-Undecaprenyl phosphate <=> N-Acetyl-alpha-D-glucosaminyl-diphospho-ditrans,octacis-undecaprenol + UMP (R12859, EC 2.7.8.33). Catalysed by UDP-GlcNAc:undecaprenyl-phosphate/decaprenyl-phosphate GlcNAc-1-phosphate transferase: wecA (DR93_1235).
